Methionine biosynthesis in Xanthomonas campestris pv. campestris ATCC 33913

Genome GCF_000007145.1 (Gammaproteobacteria); 8 of 10 orthologous groups present.

- ThrA, Homoserine dehydrogenase (COG0460; EC 1.1.1.3): XCC_RS09380 (WP_011036970.1, 835 aa), XCC_RS14795 (WP_043877730.1, 362 aa)
- MetC, Cystathionine gamma-synthase (COG0626; EC 2.5.1.48): XCC_RS03100 (WP_011035842.1, 399 aa), XCC_RS14800 (WP_011037981.1, 405 aa)
- MET2, Homoserine O-acetyltransferase (COG2021; EC 2.3.1.31): XCC_RS11610 (WP_011037373.1, 380 aa), XCC_RS14805 (WP_011037982.1, 343 aa)
- MET17, O-acetylhomoserine sulfhydrylase (COG2873; EC 2.5.1.49): XCC_RS15915 (WP_011038183.1, 428 aa)
- MetE, Methionine synthase II (cobalamin-independent) (COG0620; EC 2.1.1.14): XCC_RS01645 (WP_011035573.1, 343 aa)
- MetH1, Methionine synthase I (cobalamin-dependent), methyltransferase domain (COG0646; EC 2.1.1.13): XCC_RS07890 (WP_011036698.1, 379 aa)
- MetH2, Methionine synthase I, cobalamin-binding domain (COG1410; EC 2.1.1.13): XCC_RS07885 (WP_011036697.1, 918 aa)
- MetK, S-adenosylmethionine synthetase (COG0192; EC 2.5.1.6): XCC_RS03950 (WP_011035997.1, 403 aa)
Not found in this genome: MetA (COG1897), MetK2 (COG1812)
